Glycolysis in Scedosporium apiospermum

Class: Carbohydrate degradation. Proteins placed by automatic annotation (unreviewed entries).

Sub-pathway: D-glyceraldehyde 3-phosphate and glycerone phosphate from D-glucose
Step 1 of 4: hexokinase (EC 2.7.1.1). Genes: SAPIO_CDS3345 (A0A084GAK2)
  a D-hexose + ATP = a D-hexose 6-phosphate + ADP + H(+) [RHEA:22740]
  D-fructose + ATP = D-fructose 6-phosphate + ADP + H(+) [RHEA:16125]
Step 2 of 4: glucose-6-phosphate isomerase (EC 5.3.1.9). Genes: pgi (SAPIO_CDS8485, A0A084FZR0)
  alpha-D-glucose 6-phosphate = beta-D-fructose 6-phosphate [RHEA:11816]
Step 3 of 4: 6-phosphofructokinase (EC 2.7.1.11). Genes: SAPIO_CDS9854 (A0A084FVT2)
  beta-D-fructose 6-phosphate + ATP = beta-D-fructose 1,6-bisphosphate + ADP + H(+) [RHEA:16109]
Step 4 of 4: fructose-bisphosphate aldolase (EC 4.1.2.13). Genes: SAPIO_CDS10318 (A0A084FV54), SAPIO_CDS8665 (A0A084G061), SAPIO_CDS4847 (A0A084G7S1)
  beta-D-fructose 1,6-bisphosphate = D-glyceraldehyde 3-phosphate + dihydroxyacetone phosphate [RHEA:14729]

Sub-pathway: D-glyceraldehyde 3-phosphate from glycerone phosphate
Step 1 of 1: triose-phosphate isomerase (EC 5.3.1.1). Genes: SAPIO_CDS7740 (A0A084G2K8)
  D-glyceraldehyde 3-phosphate = dihydroxyacetone phosphate [RHEA:18585]

Sub-pathway: pyruvate from D-glyceraldehyde 3-phosphate
Step 1 of 5: glyceraldehyde-3-phosphate dehydrogenase (phosphorylating) (EC 1.2.1.12); glyceraldehyde-3-phosphate dehydrogenase (NAD(P)(+)) (phosphorylating) (EC 1.2.1.59). Genes: SAPIO_CDS3929 (A0A084G8X1)
  D-glyceraldehyde 3-phosphate + phosphate + NAD(+) = (2R)-3-phospho-glyceroyl phosphate + NADH + H(+) [RHEA:10300]
Step 3 of 5: phosphoglycerate mutase (2,3-diphosphoglycerate-dependent) (EC 5.4.2.11); phosphoglycerate mutase (2,3-diphosphoglycerate-independent) (EC 5.4.2.12). Genes: SAPIO_CDS5024 (A0A084G721)
  (2R)-2-phosphoglycerate = (2R)-3-phosphoglycerate [RHEA:15901]
Step 4 of 5: phosphopyruvate hydratase (EC 4.2.1.11). Genes: SAPIO_CDS3742 (A0A084G9L1), SAPIO_CDS3461 (A0A084GAU3)
  (2R)-2-phosphoglycerate = phosphoenolpyruvate + H2O [RHEA:10164]
Step 5 of 5: pyruvate kinase (EC 2.7.1.40). Genes: SAPIO_CDS8576 (A0A084FZY9), SAPIO_CDS6093 (A0A084G4H7)
  pyruvate + ATP = phosphoenolpyruvate + ADP + H(+) [RHEA:18157]

Not placed at a step:
Other members. Genes: SAPIO_CDS9087 (A0A084FYB6), SAPIO_CDS5192 (A0A084G621)
